Organism: Lactuca sativa
Source: MapMan bin assignment (PLAZA 5.0)

Genes assigned to this bin (3):
- Lsat_1_v5_gn_4_164061
- Lsat_1_v5_gn_4_66380
- Lsat_1_v5_gn_9_111281

MapMan bin: Cell wall organisation > lignin > monolignol biosynthesis > cinnamyl-alcohol dehydrogenase
Identifier: 21.6.1.8
Parent bin: Cell wall organisation > lignin > monolignol biosynthesis
